Carbohydrate-active enzymes of one genome, by CAZy family (locus or protein name [GenBank protein]).
Glycoside Hydrolases (GH) in 5 proteins; GlycosylTransferases (GT) in 5 proteins; Carbohydrate-Binding Modules (CBM) in 6 proteins

GH23
  TPACW65_0623 [QCP95903.1]
  TPACW65_0043 [QCP95365.1]
GH57
  TPACW65_0358 [QCP95654.1]
  TPACW65_0147 [QCP95466.1]
GH63
  TPACW65_0931 [QCP96194.1]
GT26
  TPACW65_0275 (WecG) [QCP95585.1]
GT28
  TPACW65_0523 (MurG) [QCP95810.1]
GT51
  TPACW65_0705 (MrcA) [QCP95979.1]
GT119
  TPACW65_0501 (RodA) [QCP95790.1]
  TPACW65_0387 (FtsW) [QCP95680.1]
CBM50
  TPACW65_0042 [QCP95364.1]
  TPACW65_0706 [QCP95980.1]
  TPACW65_0259 [QCP95570.1]
  TPACW65_0155 [QCP95474.1]
CBM50+CBM50
  TPACW65_0444 [QCP95736.1]
  TPACW65_0864 [QCP96132.1]

Name of this entry: Treponema pallidum subsp. pallidum CW65.